Membrane Lipid Metabolism in Novibacillus thermophilus SG 1
Subsystem of EMBL GEMs Novibacillus thermophilus SG 1, a genome-scale metabolic model of Novibacillus thermophilus SG 1. It holds 47 reactions and 19 genes.
The model file names no subsystems; reactions are grouped by the subsystem or pathway that their identifiers have in BiGG, VMH, KEGG or MetaCyc, so a group may be only a fragment of its pathway.

1. Acyl-CoA dehydrogenase (butanoyl-CoA), EC 1.3.99.3
   Butanoyl-CoA + FAD <-> Crotonoyl-CoA + FADH2  (cytosol)
   Genes: WP_077720187.1

2. 3-hydroxyacyl-CoA dehydratase (3-hydroxybutanoyl-CoA), EC 4.2.1.55
   (S)-3-Hydroxybutanoyl-CoA <-> Crotonoyl-CoA + H2O  (cytosol)
   Genes: WP_077720190.1 or WP_077721233.1

3. Acyl-CoA dehydrogenase (hexanoyl-CoA), EC 1.3.99.3
   FAD + Hexanoyl-CoA (n-C6:0CoA) <-> FADH2 + Trans-Hex-2-enoyl-CoA  (cytosol)
   Genes: WP_077720187.1

4. 3-hydroxyacyl-CoA dehydratase (3-hydroxyhexanoyl-CoA), EC 4.2.1.74
   (S)-3-Hydroxyhexanoyl-CoA <-> H2O + Trans-Hex-2-enoyl-CoA  (cytosol)
   Genes: WP_077718739.1 or WP_077720190.1 or WP_077721233.1

5. Acyl-CoA dehydrogenase (octanoyl-CoA), EC 1.3.99.3
   FAD + Octanoyl-CoA (n-C8:0CoA) <-> FADH2 + Trans-Oct-2-enoyl-CoA  (cytosol)
   Genes: WP_077720187.1

6. 3-hydroxyacyl-CoA dehydratase (3-hydroxyoctanoyl-CoA), EC 4.2.1.74
   (S)-3-Hydroxyoctanoyl-CoA <-> H2O + Trans-Oct-2-enoyl-CoA  (cytosol)
   Genes: WP_077718739.1 or WP_077720190.1 or WP_077721233.1

7. Acyl-CoA dehydrogenase (dodecanoyl-CoA), EC 1.3.99.3
   Dodecanoyl-CoA (n-C12:0CoA) + FAD -> Trans-Dodec-2-enoyl-CoA + FADH2  (cytosol)
   Genes: WP_077720187.1

8. 3-hydroxyacyl-CoA dehydratase (3-hydroxydodecanoyl-CoA), EC 4.2.1.74
   (S)-3-Hydroxydodecanoyl-CoA <-> Trans-Dodec-2-enoyl-CoA + H2O  (cytosol)
   Genes: WP_077720190.1 or WP_077721233.1

9. Acyl-CoA dehydrogenase (tetradecanoyl-CoA), EC 1.3.99.3
   FAD + Tetradecanoyl-CoA (n-C14:0CoA) <-> FADH2 + Trans-Tetradec-2-enoyl-CoA  (cytosol)
   Genes: WP_077720187.1

10. 3-cis-2-trans-enoyl-CoA isomerase, EC 5.3.3.8
   Tetradecenoyl-CoA (n-C14:1CoA) <-> Trans-Tetradec-2-enoyl-CoA  (cytosol)
   Genes: WP_077720190.1 or WP_077720552.1 or WP_077721233.1

11. 3-hydroxyacyl-CoA dehydratase (3-hydroxytetradecanoyl-CoA), EC 4.2.1.74
   (S)-3-Hydroxytetradecanoyl-CoA <-> H2O + Trans-Tetradec-2-enoyl-CoA  (cytosol)
   Genes: WP_077718739.1 or WP_077720190.1 or WP_077721233.1

12. Acyl-CoA dehydrogenase (octadecanoyl-CoA)
   FAD + Stearoyl-CoA (n-C18:0CoA) <-> FADH2 + Trans-Octadec-2-enoyl-CoA  (cytosol)
   Genes: WP_077720187.1

13. 3-cis-2-trans-enoyl-CoA isomerase, EC 5.3.3.8
   Octadecenoyl-CoA (n-C18:1CoA) <-> Trans-Octadec-2-enoyl-CoA  (cytosol)
   Genes: WP_077720190.1 or WP_077720552.1 or WP_077721233.1

14. 3-hydroxyacyl-CoA dehydratase (3-hydroxyoctadecanoyl-CoA), EC 4.2.1.134
   (S)-3-Hydroxyoctadecanoyl-CoA <-> H2O + Trans-Octadec-2-enoyl-CoA  (cytosol)
   Genes: WP_077720190.1 or WP_077721233.1

15. 3-cis-2-trans-enoyl-CoA isomerase, EC 5.3.3.8
   Hexadecenoyl-CoA (n-C16:1CoA) <-> Trans-Hexadec-2-enoyl-CoA  (cytosol)
   Genes: WP_077720190.1 or WP_077720552.1 or WP_077721233.1

16. Acyl-CoA dehydrogenase (hexadecanoyl-CoA), EC 1.3.99.3
   FAD + Palmitoyl-CoA (n-C16:0CoA) <-> FADH2 + Trans-Hexadec-2-enoyl-CoA  (cytosol)
   Genes: WP_077720187.1

17. 3-hydroxyacyl-CoA dehydratase (3-hydroxyhexadecanoyl-CoA), EC 4.2.1.74
   (S)-3-Hydroxyhexadecanoyl-CoA <-> H2O + Trans-Hexadec-2-enoyl-CoA  (cytosol)
   Genes: WP_077718739.1 or WP_077720190.1 or WP_077721233.1

18. 3-hydroxyacyl-CoA dehydrogenase (acetoacetyl-CoA), EC 1.1.1.35
   (S)-3-Hydroxybutanoyl-CoA + NAD+ -> Acetoacetyl-CoA + H+ + NADH  (cytosol)
   Genes: WP_077720552.1

19. Acetyl-CoA C-acetyltransferase, EC 2.3.1.9
   2 Acetyl-CoA <-> Acetoacetyl-CoA + CoA  (cytosol)
   Genes: WP_077720188.1 or WP_077721000.1 or WP_077721088.1

20. 3-hydroxyacyl-CoA dehydrogenase (3-oxooctadecanoyl-CoA), EC 1.1.1.35
   (S)-3-Hydroxyoctadecanoyl-CoA + NAD+ -> 3-Oxooctadecanoyl-CoA + H+ + NADH  (cytosol)
   Genes: WP_077720552.1

21. Acetyl-CoA acyltransferase (hexadecanoyl-CoA), (r)
   3-Oxooctadecanoyl-CoA + CoA <-> Acetyl-CoA + Palmitoyl-CoA (n-C16:0CoA)  (cytosol)
   Genes: WP_077721000.1

22. Acetyl-CoA C-acyltransferase (butanoyl-CoA) (r), EC 2.3.1.9
   Acetyl-CoA + Butanoyl-CoA <-> 3-Oxohexanoyl-CoA + CoA  (cytosol)
   Genes: WP_077721000.1

23. 3-hydroxyacyl-CoA dehydrogenase (3-oxohexanoyl-CoA), EC 1.1.1.35
   3-Oxohexanoyl-CoA + H+ + NADH <-> (S)-3-Hydroxyhexanoyl-CoA + NAD+  (cytosol)
   Genes: WP_077719685.1

24. 3-hydroxyacyl-CoA dehydrogenase (3-oxohexanoyl-CoA), EC 1.1.1.35
   (S)-3-Hydroxyhexanoyl-CoA + NAD+ -> 3-Oxohexanoyl-CoA + H+ + NADH  (cytosol)
   Genes: WP_077720552.1

25. Acetyl-CoA C-acyltransferase (hexanoyl-CoA) (r), EC 2.3.1.9
   Acetyl-CoA + Hexanoyl-CoA (n-C6:0CoA) <-> 3-Oxooctanoyl-CoA + CoA  (cytosol)
   Genes: WP_077721000.1

26. 3-hydroxyacyl-CoA dehydrogenase (3-oxooctanoyl-CoA), EC 1.1.1.35
   3-Oxooctanoyl-CoA + H+ + NADH <-> (S)-3-Hydroxyoctanoyl-CoA + NAD+  (cytosol)
   Genes: WP_077719685.1

27. 3-hydroxyacyl-CoA dehydrogenase (3-oxooctanoyl-CoA), EC 1.1.1.35
   (S)-3-Hydroxyoctanoyl-CoA + NAD+ -> 3-Oxooctanoyl-CoA + H+ + NADH  (cytosol)
   Genes: WP_077720552.1

28. Acetyl-CoA C-acyltransferase (octanoyl-CoA) (r), EC 2.3.1.9
   Acetyl-CoA + Octanoyl-CoA (n-C8:0CoA) <-> 3-Oxodecanoyl-CoA + CoA  (cytosol)
   Genes: WP_077721000.1

29. 3-hydroxyacyl-CoA dehydrogenase (3-oxodecanoyl-CoA), EC 1.1.1.35
   3-Oxodecanoyl-CoA + H+ + NADH <-> (S)-3-Hydroxydecanoyl-CoA + NAD+  (cytosol)
   Genes: WP_077719685.1

30. 3-hydroxyacyl-CoA dehydratase (3-hydroxydecanoyl-CoA), EC 4.2.1.74
   (S)-3-Hydroxydecanoyl-CoA <-> Trans-Dec-2-enoyl-CoA + H2O  (cytosol)
   Genes: WP_077718739.1 or WP_077720190.1 or WP_077721233.1

31. Acyl-CoA dehydrogenase (decanoyl-CoA), EC 1.3.99.3
   Decanoyl-CoA (n-C10:0CoA) + FAD <-> Trans-Dec-2-enoyl-CoA + FADH2  (cytosol)
   Genes: WP_077720187.1

32. 3-hydroxyacyl-CoA dehydrogenase (3-oxodecanoyl-CoA), EC 1.1.1.35
   (S)-3-Hydroxydecanoyl-CoA + NAD+ -> 3-Oxodecanoyl-CoA + H+ + NADH  (cytosol)
   Genes: WP_077720552.1

33. Acetyl-CoA C-acyltransferase (dodecanoyl-CoA) (r), EC 2.3.1.9
   Acetyl-CoA + Dodecanoyl-CoA (n-C12:0CoA) <-> 3-Oxotetradecanoyl-CoA + CoA  (cytosol)
   Genes: WP_077721000.1

34. 3-hydroxyacyl-CoA dehydrogenase (3-oxotetradecanoyl-CoA), EC 1.1.1.35
   3-Oxotetradecanoyl-CoA + H+ + NADH <-> (S)-3-Hydroxytetradecanoyl-CoA + NAD+  (cytosol)
   Genes: WP_077719685.1

35. 3-hydroxyacyl-CoA dehydrogenase (3-oxotetradecanoyl-CoA), EC 1.1.1.35
   (S)-3-Hydroxytetradecanoyl-CoA + NAD+ -> 3-Oxotetradecanoyl-CoA + H+ + NADH  (cytosol)
   Genes: WP_077720552.1

36. Acetyl-CoA C-acyltransferase (tetradecanoyl-CoA) (r), EC 2.3.1.9
   Acetyl-CoA + Tetradecanoyl-CoA (n-C14:0CoA) <-> 3-Oxohexadecanoyl-CoA + CoA  (cytosol)
   Genes: WP_077721000.1

37. 3-hydroxyacyl-CoA dehydrogenase (3-oxohexadecanoyl-CoA), EC 1.1.1.35
   3-Oxohexadecanoyl-CoA + H+ + NADH <-> (S)-3-Hydroxyhexadecanoyl-CoA + NAD+  (cytosol)
   Genes: WP_077719685.1

38. 3-hydroxyacyl-CoA dehydrogenase (3-oxohexadecanoyl-CoA), EC 1.1.1.35
   (S)-3-Hydroxyhexadecanoyl-CoA + NAD+ -> 3-Oxohexadecanoyl-CoA + H+ + NADH  (cytosol)
   Genes: WP_077720552.1

39. Acetyl-CoA carboxylase, EC 6.4.1.2
   Acetyl-CoA + ATP + Bicarbonate -> ADP + H+ + Malonyl-CoA + Phosphate  (cytosol)
   Genes: WP_077718843.1 and WP_077718844.1 and WP_077720449.1 and WP_077720596.1 and WP_077721131.1

40. Malonyl-CoA-ACP transacylase, EC 2.3.1.86
   Acyl carrier protein + Malonyl-CoA <-> CoA + Malonyl-[acyl-carrier protein]  (cytosol)
   Genes: WP_077719445.1 and WP_077719447.1

41. Beta-ketoacyl-ACP synthase, EC 2.3.1.86
   Acetyl-ACP + H+ + Malonyl-[acyl-carrier protein] -> Acyl carrier protein + Acetoacetyl-ACP + CO2  (cytosol)
   Genes: WP_077719444.1 or WP_077719448.1

42. Acetyl-CoA ACP transacylase, EC 2.3.1.86
   Acyl carrier protein + Acetyl-CoA <-> Acetyl-ACP + CoA  (cytosol)
   Genes: WP_077718243.1 or WP_077719444.1 or WP_077719448.1 or (WP_077718243.1 and WP_077719447.1)

43. Beta-ketoacyl-ACP synthase (2), EC 2.3.1.180
   Acetyl-CoA + H+ + Malonyl-[acyl-carrier protein] -> Acetoacetyl-ACP + CO2 + CoA  (cytosol)
   Genes: WP_077718243.1 or WP_077719444.1 or WP_077719448.1

44. Malonyl-ACP decarboxylase, EC 4.1.1.87
   H+ + Malonyl-[acyl-carrier protein] -> Acetyl-ACP + CO2  (cytosol)
   Genes: WP_077719444.1 or WP_077719448.1

45. Acetyl-CoA C-acyltransferase (decanoyl-CoA) (r), EC 2.3.1.9
   3-Oxododecanoyl-CoA + CoA -> Acetyl-CoA + Decanoyl-CoA (n-C10:0CoA)  (cytosol)
   Genes: WP_077721000.1

46. 3-hydroxyacyl-CoA dehydrogenase (3-oxododecanoyl-CoA), EC 1.1.1.35
   3-Oxododecanoyl-CoA + H+ + NADH <-> (S)-3-Hydroxydodecanoyl-CoA + NAD+  (cytosol)
   Genes: WP_077719685.1

47. 3-hydroxyacyl-CoA dehydrogenase (3-oxododecanoyl-CoA), EC 1.1.1.35
   (S)-3-Hydroxydodecanoyl-CoA + NAD+ -> 3-Oxododecanoyl-CoA + H+ + NADH  (cytosol)
   Genes: WP_077720552.1